Lipoprotein biosynthesis (diacylglyceryl transfer) in Actinobacillus lignieresii

Class: Protein modification. Proteins placed by automatic annotation (unreviewed entries).

Member: phosphatidylglycerol--prolipoprotein diacylglyceryl transferase (EC 2.5.1.145). Genes: lgt (NCTC4191_02095, A0A380U5C6)
  L-cysteinyl-[prolipoprotein] + a 1,2-diacyl-sn-glycero-3-phospho-(1'-sn-glycerol) = an S-1,2-diacyl-sn-glyceryl-L-cysteinyl-[prolipoprotein] + sn-glycerol 1-phosphate + H(+) [RHEA:56712]
